Beta oxidation of octanoyl-CoA to hexanoyl-CoA

Organism: Dictyostelium discoideum
Source: Reactome R-DDI-77348; GO: fatty acid beta-oxidation (GO:0006635)

Inferred computationally, by protein orthology, from the curated human pathway; names of forms and residue numbers follow that pathway's proteins.

Parent pathway: mitochondrial fatty acid beta-oxidation of saturated fatty acids

Steps:

Reaction 1: (2E)-octenoyl-CoA + H2O => (3S)-hydroxyoctanoyl-CoA
Inputs: H2O + trans-Oct-2-enoyl-CoA
Outputs: (S)-Hydroxyoctanoyl-CoA
Location: mitochondrial matrix
Enzyme or catalyst: ECHS1 hexamer, enoyl-CoA hydratase activity (active unit: ECHS1) (EC 4.2.1.17)
Where:
  (S)-Hydroxyoctanoyl-CoA = (S)-3-hydroxyoctanoyl-CoA(4-)
  ECHS1 hexamer = complex of 6 ECHS1
PMID: 13295248

Genes (1): echs1